Organism: Punica granatum
Source: MapMan bin assignment (PLAZA 5.0)

Genes assigned to this bin (1):
- PGR119G1162

MapMan bin: Cytoskeleton organisation > microtubular network > microtubule Tubulin heterodimer formation > gamma-Tubulin Ring Complex (gamma-TuRC) > component GCP2
Identifier: 20.1.2.1.2
Parent bin: Cytoskeleton organisation > microtubular network > microtubule Tubulin heterodimer formation > gamma-Tubulin Ring Complex (gamma-TuRC)
